Urate degradation in Reticulibacter mediterranei

Class: Purine metabolism. Proteins placed by automatic annotation (unreviewed entries).

Sub-pathway: (S)-allantoin from urate
Step 1 of 3: factor independent urate hydroxylase (EC 1.7.3.3). Genes: KSF_067060 (A0A8J3IQA8)
  urate + O2 + H2O = 5-hydroxyisourate + H2O2 [RHEA:21368]
Step 3 of 3: 2-oxo-4-hydroxy-4-carboxy-5-ureidoimidazoline decarboxylase (EC 4.1.1.97). Genes: KSF_067070 (A0A8J3IJF5)
  5-hydroxy-2-oxo-4-ureido-2,5-dihydro-1H-imidazole-5-carboxylate + H(+) = (S)-allantoin + CO2 [RHEA:26301]
